A KEGG organism pathway
Organism: Ketogulonicigenium vulgare Y25 (Prokaryotes > Bacteria > Alphaproteobacteria > Ketogulonicigenium)
Genes are placed on KEGG's reference pathway by orthology. The organism may not use every step.

Genes:
- EIO_0403: peptidyl-prolyl cis-trans isomerase [K03767; EC 5.2.1.8]
- EIO_3012: peptidyl-prolyl cis-trans isomerase cyclophilin type [K03767; EC 5.2.1.8]

Name of this pathway: Viral life cycle - HIV-1 - Ketogulonicigenium vulgare Y25
KEGG pathway kvu03250
Class: Genetic Information Processing > Information processing in viruses
